A KEGG organism pathway
Organism: Methylomusa anaerophila (Prokaryotes > Bacteria > other Bacillota > Methylomusa)
Genes are placed on KEGG's reference pathway by orthology. The organism may not use every step.

Reactions
* L-Tyrosine <=> 3-(4-Hydroxyphenyl)pyruvate. L-Tyrosine + 2-Oxoglutarate <=> 3-(4-Hydroxyphenyl)pyruvate + L-Glutamate (R00734, EC 2.6.1.1, 2.6.1.9). Catalysed by aspartate aminotransferase: MAMMFC1_00528, MAMMFC1_00915; histidinol-phosphate aminotransferase: hisC (MAMMFC1_00330), hisC2 (MAMMFC1_03049).
* Prephenate => 3-(4-Hydroxyphenyl)pyruvate. Prephenate + NAD+ <=> 3-(4-Hydroxyphenyl)pyruvate + CO2 + NADH + H+ (R01728, EC 1.3.1.12). Catalysed by prephenate dehydrogenase: MAMMFC1_03371.

This pathway is Novobiocin biosynthesis - Methylomusa anaerophila.
KEGG pathway mana00401
Class: Metabolism > Biosynthesis of other secondary metabolites
